EMBL GEMs Methylophaga frappieri JAM7: Glycine and Serine Metabolism
Organism: Methylophaga frappieri JAM7
8 reactions and 8 genes.
The model file names no subsystems; reactions are grouped by the subsystem or pathway that their identifiers have in BiGG, VMH, KEGG or MetaCyc, so a group may be only a fragment of its pathway.

- NADP+ + D-Serine ⇌ 2-Aminomalonate semialdehyde + H+ + NADPH in the cytosol. D-serine dehydrogenase, encoded by WP_014703286.1.
- NADP+ + L-Serine ⇌ 2-Aminomalonate semialdehyde + H+ + NADPH in the cytosol. L-serine dehydrogenase (EC 1.1.1.276), encoded by WP_014703286.1 or WP_014705145.1.
- 3-Phospho-D-glycerate + NAD+ → 3-Phosphohydroxypyruvate + H+ + NADH in the cytosol. Phosphoglycerate dehydrogenase (EC 1.1.1.95), encoded by WP_014704173.1.
- 3-Phosphohydroxypyruvate + L-Glutamate → 2-Oxoglutarate + O-Phospho-L-serine in the cytosol. Phosphoserine transaminase (EC 2.6.1.52), encoded by WP_041366312.1.
- H2O + O-Phospho-L-serine → Phosphate + L-Serine in the cytosol. Phosphoserine phosphatase (L-serine) (EC 3.1.3.3), encoded by WP_014705013.1 or WP_041367042.1.
- L-Serine + 5,6,7,8-Tetrahydrofolate ⇌ Glycine + H2O + 5,10-Methylenetetrahydrofolate in the cytosol. Glycine hydroxymethyltransferase, reversible (EC 2.1.2.1), encoded by WP_041366723.1.
- Acetyl-CoA + Glycine ⇌ L-2-Amino-3-oxobutanoate + CoA in the cytosol. Glycine C-acetyltransferase (EC 2.3.1.37), no gene assigned.
- L-Serine → Ammonium + Pyruvate in the cytosol. L-serine deaminase (EC 4.3.1.19), encoded by WP_041366960.1.

Genes: WP_014703286.1, WP_041366723.1, WP_014705145.1, WP_014704173.1, WP_041366312.1, WP_014705013.1, WP_041367042.1, WP_041366960.1